# Glyoxylate and dicarboxylate metabolism - Ectopseudomonas composti ODT-54
KEGG pathway ecop00630
Organism: Ectopseudomonas composti ODT-54
Genes are placed on KEGG's reference pathway by orthology. The organism may not use every step.
Only part of this genome's gene assignments is listed here.
Class: Metabolism > Carbohydrate metabolism

## Reactions
Glycolate + Oxygen <=> Glyoxylate + Hydrogen peroxide (R00475, EC 1.1.3.15). Catalysed by glycolate dehydrogenase FAD-linked subunit: glcD (L0Y47_00945).
Glycine => Ammonia. Glycine + Tetrahydrofolate + NAD+ <=> 5,10-Methylenetetrahydrofolate + Ammonia + CO2 + NADH + H+ (R01221, EC 1.4.1.27). Catalysed by dihydrolipoyl dehydrogenase: lpdA (L0Y47_05840), lpdA (L0Y47_11430); glycine cleavage system T protein (aminomethyltransferase): gcvT (L0Y47_01865), gcvT (L0Y47_07135).
Acetyl-CoA + Oxaloacetate <=> Citrate. Citrate + CoA <=> Acetyl-CoA + H2O + Oxaloacetate (R00351, EC 2.3.3.5). Catalysed by 2-methylcitrate synthase: prpC (L0Y47_13415).
Citrate <=> cis-Aconitate. Citrate <=> cis-Aconitate + H2O (R01325, EC 4.2.1.3). Catalysed by aconitate hydratase 2 / 2-methylisocitrate dehydratase: acnB (L0Y47_11030).
cis-Aconitate <=> Isocitrate. Isocitrate <=> cis-Aconitate + H2O (R01900, EC 4.2.1.3). Catalysed by aconitate hydratase 2 / 2-methylisocitrate dehydratase: acnB.
Glycolaldehyde <=> Glycolate. Glycolaldehyde + NAD+ + H2O <=> Glycolate + NADH + H+ (R01333, EC 1.2.1.21). Catalysed by lactaldehyde dehydrogenase / glycolaldehyde dehydrogenase: aldA (L0Y47_13615).
Glycolate => Glyoxylate. Glycolate + Acceptor <=> Glyoxylate + Reduced acceptor (R00476, EC 1.1.99.14). Catalysed by glycolate dehydrogenase FAD-linked subunit: glcD.
Hydroxypyruvate <=> 2-Hydroxy-3-oxopropanoate (R01394, EC 5.3.1.22). Catalysed by hydroxypyruvate isomerase: hyi (L0Y47_15310).
Acetate => Acetyl-CoA. ATP + Acetate + CoA <=> AMP + Diphosphate + Acetyl-CoA (R00235, EC 6.2.1.1). Catalysed by acetyl-CoA synthetase: acs (L0Y47_17025), acs (L0Y47_20110).
N-Formylderivatives => Formate. 10-Formyltetrahydrofolate + H2O <=> Formate + Tetrahydrofolate (R00944, EC 3.5.1.10). Catalysed by formyltetrahydrofolate deformylase: purU (L0Y47_18200), purU (L0Y47_18330), purU (L0Y47_23225).
